Glycolysis / Gluconeogenesis in unclassified Bacteroides (metagenomic species pangenome msp_0219)
Subsystem of Gut microbiome atlas model msp_0219, a genome-scale metabolic model of unclassified Bacteroides (metagenomic species pangenome msp_0219). It holds 20 reactions.
The model file names no subsystems; reactions are grouped by the subsystem or pathway that their identifiers have in BiGG, VMH, KEGG or MetaCyc, so a group may be only a fragment of its pathway.

1. ATP:oxaloacetate carboxy-lyase (transphosphorylating) (rxn00247), EC 4.1.1.49
   ATP + Oxaloacetate + H+ => ADP + CO2 + Phosphoenolpyruvate  (cytosol)

2. ATP:pyruvate O2-phosphotransferase (rxn00148), EC 2.7.1.40
   ADP + Phosphoenolpyruvate => ATP + Pyruvate  (cytosol)

3. pyruvate:thiamin diphosphate acetaldehydetransferase (rxn00011), EC 1.2.4.1, 2.2.1.6, 4.1.1.1
   Pyruvate + TPP + H+ => CO2 + 2-Hydroxyethyl-ThPP  (cytosol)

4. (S)-Lactate:NAD+ oxidoreductase (rxn00499), EC 1.1.1.27
   NADH + Pyruvate + H+ => NAD + L-Lactate  (cytosol)

5. pyruvate:ferredoxin 2-oxidoreductase (CoA-acetylating) (rxn13974), EC 1.2.7.1
   CoA + Pyruvate + 2 Oxidizedferredoxin => CO2 + Acetyl-CoA + 2 H+ + 2 Reducedferredoxin  (cytosol)

6. acetyl-CoA:enzyme N6-(dihydrolipoyl)lysine S-acetyltransferase (rxn01871), EC 2.3.1.12
   Acetyl-CoA + Dihydrolipoamide <=> CoA + S-Acetyldihydrolipoamide  (cytosol)

7. 2-Phospho-D-glycerate hydro-lyase (rxn00459), EC 4.2.1.11
   2-Phospho-D-glycerate <=> H2O + Phosphoenolpyruvate  (cytosol)

8. Ethanol:NADP+ oxidoreductase (rxn00536), EC 1.1.1.2, 1.1.1.71
   NADP + Ethanol <=> NADPH + H+ + Acetaldehyde  (cytosol)

9. Acetaldehyde:NAD+ oxidoreductase (rxn00506), EC 1.2.1.3, 1.2.1.5
   H2O + NAD + Acetaldehyde => NADH + Acetate + 2 H+  (cytosol)

10. Acetate:CoA ligase (AMP-forming) (rxn00175), EC 6.2.1.1
   ATP + CoA + Acetate + H+ => PPi + AMP + Acetyl-CoA  (cytosol)

11. alpha-D-Glucose 1-phosphate 1,6-phosphomutase (rxn00704), EC 5.4.2.2, 5.4.2.5
   Glucose-1-phosphate <=> D-glucose-6-phosphate  (cytosol)

12. alpha-D-Glucose 6-phosphate ketol-isomerase (rxn01977), EC 5.1.3.15, 5.3.1.9
   D-glucose-6-phosphate <=> beta-D-Glucose 6-phosphate  (cytosol)

13. beta-D-Glucose 6-phosphate ketol-isomerase (rxn02380), EC 5.3.1.9
   beta-D-Glucose 6-phosphate <=> D-fructose-6-phosphate  (cytosol)

14. D-Glyceraldehyde-3-phosphate ketol-isomerase (rxn00747), EC 5.3.1.1
   Glyceraldehyde3-phosphate <=> Glycerone-phosphate  (cytosol)

15. D-glyceraldehyde 3-phosphate:NADP+ oxidoreductase (rxn00779), EC 1.2.1.9
   H2O + NADP + Glyceraldehyde3-phosphate => NADPH + 2 H+ + 3-Phosphoglycerate  (cytosol)

16. 2-Phospho-D-glycerate 2,3-phosphomutase (rxn01106), EC 5.4.2.1, 5.4.2.4
   2-Phospho-D-glycerate <=> 3-Phosphoglycerate  (cytosol)

17. D-Glyceraldehyde-3-phosphate:NAD+ oxidoreductase(phosphorylating) (rxn00781), EC 1.2.1.12, 1.2.1.13, 1.2.1.59
   NAD + Phosphate + Glyceraldehyde3-phosphate <=> NADH + 1,3-Bisphospho-D-glycerate  (cytosol)

18. ATP:3-phospho-D-glycerate 1-phosphotransferase (rxn01100), EC 2.7.2.3
   ADP + 1,3-Bisphospho-D-glycerate => ATP + H+ + 3-Phosphoglycerate  (cytosol)

19. alpha-D-Glucose 1-epimerase (rxn01171), EC 5.1.3.3
   D-Glucose <=> beta-D-Glucose  (cytosol)

20. ATP:D-glucose 6-phosphotransferase (rxn01169), EC 2.7.1.1, 2.7.1.2
   ATP + beta-D-Glucose => ADP + beta-D-Glucose 6-phosphate  (cytosol)